# RNA processing > organelle machinery > pre-RNA splicing > plastidial RNA splicing > trans-splicing factor (PPR4)

Organism: Lotus japonicus
Source: MapMan bin assignment (MapMan store resource 543)

Genes assigned to this bin (1):
- lotjagi6g1v0015400

Identifier: 16.6.1.1.6
Parent bin: RNA processing > organelle machinery > pre-RNA splicing > plastidial RNA splicing
